# RNA processing > pre-mRNA splicing > spliceosome-associated non-snRNP MOS4-associated complex (MAC) > associated components > component SYF2

Organism: Utricularia gibba
Source: MapMan bin assignment (PLAZA 5.0)

Genes assigned to this bin (1):
- unitig_578.g16751

Identifier: 16.2.5.2.7
Parent bin: RNA processing > pre-mRNA splicing > spliceosome-associated non-snRNP MOS4-associated complex (MAC) > associated components
